One subsystem of Roseitalea-porphyridii (paromita98/RECONSTRUCTION-OF-GENOME-SCALE-METABOLIC-MODEL), a genome-scale metabolic model of Roseitalea porphyridii: 39 reactions and 2 genes.

- ATP + CoA + Butyrate -> PPi + H+ + AMP + Butyryl-CoA in the cytosol. Butanoate:CoA ligase (AMP-forming) (EC 6.2.1.3), no gene assigned.
- ATP + CoA + Palmitate -> PPi + H+ + AMP + Palmitoyl-CoA in the cytosol. Palmitate:CoA ligase (AMP-forming) (EC 6.2.1.3), no gene assigned.
- ATP + CoA + fa1 -> PPi + AMP + fa1coa in the cytosol. FACOAL140(ISO) (EC 6.2.1.3), no gene assigned.
- ATP + CoA + fa4 -> PPi + AMP + fa4coa in the cytosol. FACOAL150(anteiso) (EC 6.2.1.3), no gene assigned.
- ATP + CoA + fa3 -> PPi + AMP + fa3coa in the cytosol. FACOAL150(ISO) (EC 6.2.1.3), no gene assigned.
- ATP + CoA + fa6 -> PPi + AMP + fa6coa in the cytosol. FACOAL160(ISO) (EC 6.2.1.3), no gene assigned.
- ATP + CoA + fa12 -> PPi + AMP + fa12coa in the cytosol. FACOAL170(anteiso) (EC 6.2.1.3), no gene assigned.
- ATP + CoA + fa11 -> PPi + AMP + fa11coa in the cytosol. FACOAL170(ISO) (EC 6.2.1.3), no gene assigned.
- H2O + Dodecanoyl-ACP -> H+ + ACP + ddca in the cytosol. Dodecanoyl-[acyl-carrier-protein] hydrolase (EC 3.1.2.21), encoded by NZ_CP036532_1_2256514_2254118 or NZ_CP036532_1_2466249_2468465.
- ATP + CoA + ddca -> PPi + H+ + AMP + Lauroyl-CoA in the cytosol. acyl-coenzyme A ligase (EC 6.2.1.3), no gene assigned.
- H2O + Decanoyl-ACP -> H+ + ACP + Decanoate in the cytosol. fatty-acyl-ACP hydrolase (EC 3.1.2.14), no gene assigned.
- ATP + CoA + Decanoate -> PPi + H+ + AMP + Decanoyl-CoA in the cytosol. fatty-acid--CoA ligase (decanoate), peroxisomal (EC 6.2.1.3), no gene assigned.
- H2O + Myristoyl-ACP -> H+ + ACP + Myristic acid in the cytosol. fatty-acyl-ACP hydrolase (EC 3.1.2.14), no gene assigned.
- ATP + CoA + Myristic acid -> PPi + H+ + AMP + Myristoyl-CoA in the cytosol. acyl-coenzyme A ligase (EC 6.2.1.3), no gene assigned.
- H2O + Octanoyl-ACP -> H+ + ACP + octanoate in the cytosol. fatty-acyl-ACP hydrolase (EC 3.1.2.14), no gene assigned.
- ATP + CoA + octanoate -> PPi + H+ + AMP + Octanoyl-CoA in the cytosol. octanoyl-CoA ligase (EC 6.2.1.3), no gene assigned.
- ATP [cytosol] + CoA [cytosol] + H+ [extracellular space] + Decanoate [extracellular space] -> PPi [cytosol] + 2 H+ [cytosol] + AMP [cytosol] + Decanoyl-CoA [cytosol]. fatty-acid-CoA ligase (decanoate transport via vectoral Co-A coupling) (EC 6.2.1.3), no gene assigned.
- ATP [cytosol] + CoA [cytosol] + H+ [extracellular space] + ddca [extracellular space] -> PPi [cytosol] + 2 H+ [cytosol] + AMP [cytosol] + Lauroyl-CoA [cytosol]. fatty-acid-CoA ligase (dodecanoate transport via vectoral Co-A coupling) (EC 6.2.1.3), no gene assigned.
- ATP [cytosol] + CoA [cytosol] + H+ [extracellular space] + Myristic acid [extracellular space] -> PPi [cytosol] + 2 H+ [cytosol] + AMP [cytosol] + Myristoyl-CoA [cytosol]. fatty-acid-CoA ligase (tetradecanoate transport via vectoral Co-A coupling) (EC 6.2.1.3), no gene assigned.
- ATP [cytosol] + CoA [cytosol] + H+ [extracellular space] + tetradecenoate [extracellular space] -> PPi [cytosol] + H+ [cytosol] + AMP [cytosol] + Tetradecenoyl-CoA [cytosol]. fatty-acid-CoA ligase (tetradecenoate transport via vectoral Co-A coupling) (EC 6.2.1.3), no gene assigned.
- ATP [cytosol] + CoA [cytosol] + H+ [extracellular space] + Palmitate [extracellular space] -> PPi [cytosol] + 2 H+ [cytosol] + AMP [cytosol] + Palmitoyl-CoA [cytosol]. fatty-acid-CoA ligase (hexadecanoate transport via vectoral Co-A coupling) (EC 6.2.1.3), no gene assigned.
- ATP [cytosol] + CoA [cytosol] + H+ [extracellular space] + hexadecenoate [extracellular space] -> PPi [cytosol] + H+ [cytosol] + AMP [cytosol] + Hexadecenoyl-CoA [cytosol]. fatty-acid-CoA ligase (hexadecenoate transport via vectoral Co-A coupling) (EC 6.2.1.3), no gene assigned.
- ATP [cytosol] + CoA [cytosol] + H+ [extracellular space] + ocdca [extracellular space] -> PPi [cytosol] + 2 H+ [cytosol] + AMP [cytosol] + strcoa [cytosol]. fatty-acid-CoA ligase (octadecanoate transport via vectoral Co-A coupling) (EC 6.2.1.3), no gene assigned.
- ATP [cytosol] + CoA [cytosol] + H+ [extracellular space] + octadecenoate [extracellular space] -> PPi [cytosol] + H+ [cytosol] + AMP [cytosol] + Octadecenoyl-CoA [cytosol]. fatty-acid-CoA ligase (octadecenoate transport via vectoral Co-A coupling) (EC 6.2.1.3), no gene assigned.
- ATP [cytosol] + CoA [cytosol] + H+ [extracellular space] + Hexanoate [extracellular space] -> PPi [cytosol] + 2 H+ [cytosol] + AMP [cytosol] + Hexanoyl-CoA [cytosol]. fatty-acid-CoA ligase (hexanoate transport via vectoral Co-A coupling) (EC 6.2.1.3), no gene assigned.
- ATP [cytosol] + CoA [cytosol] + H+ [extracellular space] + octanoate [extracellular space] -> PPi [cytosol] + 2 H+ [cytosol] + AMP [cytosol] + Octanoyl-CoA [cytosol]. fatty-acid-CoA ligase (octanoate transport via vectoral Co-A coupling) (EC 6.2.1.3), no gene assigned.
- ATP + CoA + octadecynoate -> PPi + AMP + Octadecynoyl-CoA in the cytosol. fatty-acid--CoA ligase (octadecynoate) (EC 6.2.1.3), no gene assigned.
- H2O + Octadecanoyl-ACP -> H+ + ACP + ocdca in the cytosol. fatty-acyl-ACP hydrolase (EC 3.1.2.14), no gene assigned.
- ATP + CoA + ocdca -> PPi + H+ + AMP + strcoa in the cytosol. acyl-coenzyme A ligase (EC 6.2.1.3), no gene assigned.
- ATP + CoA + Fatty acid (Iso-C16:1) <-> PPi + H+ + AMP + Iso-C16:1 CoA in the cytosol. fatty-acid--CoA ligase (Iso-C16:1) (EC 6.2.1.3), no gene assigned.
- ATP + CoA + Fatty acid (Anteiso-C17:1) <-> PPi + H+ + AMP + Anteiso-C17:1 CoA in the cytosol. fatty-acid--CoA ligase (anteiso-C17:1) (EC 6.2.1.3), no gene assigned.
- ATP + CoA + Fatty acid (Iso-C17:1) <-> PPi + H+ + AMP + Iso-C17:1 CoA in the cytosol. fatty-acid--CoA ligase (Iso-C17:1) (EC 6.2.1.3), no gene assigned.
- ATP + CoA + fa1 -> PPi + AMP + Iso-C14:0 CoA in the cytosol. fatty-acid--CoA ligase (Iso-C14:0) (EC 6.2.1.3), no gene assigned.
- ATP + CoA + fa4 -> PPi + AMP + Anteiso-C15:0 CoA in the cytosol. fatty-acid--CoA ligase (anteiso-C15:0) (EC 6.2.1.3), no gene assigned.
- ATP + CoA + fa3 -> PPi + AMP + Iso-C15:0 CoA in the cytosol. fatty-acid--CoA ligase (Iso-C15:0) (EC 6.2.1.3), no gene assigned.
- ATP + CoA + fa6 -> PPi + AMP + Iso-C16:0 CoA in the cytosol. fatty-acid--CoA ligase (Iso-C16:0) (EC 6.2.1.3), no gene assigned.
- ATP + CoA + fa11 -> PPi + AMP + Iso-C17:0 CoA in the cytosol. fatty-acid--CoA ligase (Iso-C17:0) (EC 6.2.1.3), no gene assigned.
- ATP + CoA + Oleate -> PPi + H+ + AMP + cis-octadec-9-enoyl-coa in the cytosol. acyl coa transferase (c18:1(c9)) (EC 6.2.1.3), no gene assigned.
- H2O + Stearoyl-[acyl-carrier protein] -> H+ + ACP + ocdca in the cytosol. RXN-9548 (EC 3.1.2.14), no gene assigned.

Subsystem: oleate biosynthesis I (plants)